Organism: Periweissella cryptocerci. Proteins placed by automatic annotation (unreviewed entries).

Sub-pathway: (R,R)-butane-2,3-diol from pyruvate
Step 2 of 3: acetolactate decarboxylase (EC 4.1.1.5). Genes: budA (EQG49_06690, A0A4P6YTS3)
  (2S)-2-acetolactate + H(+) = (R)-acetoin + CO2 [RHEA:21580]

Pathway: (R,R)-butane-2,3-diol biosynthesis (polyol metabolism) in Periweissella cryptocerci.
